A KEGG organism pathway
Organism: Pseudomonas tremae (Prokaryotes > Bacteria > other Gammaproteobacteria > Pseudomonas)
Derived from the reference map by orthology, which does not show that the pathway is active here.
Only part of this genome's gene assignments is listed here.

Reaction sequence 1 (genes listed for only part of it)
1) L-Tyrosine <=> 3-(4-Hydroxyphenyl)pyruvate. L-Tyrosine + 2-Oxoglutarate <=> 3-(4-Hydroxyphenyl)pyruvate + L-Glutamate (R00734, EC 2.6.1.57, 2.6.1.9). Catalysed by histidinol-phosphate aminotransferase: I9H09_19440, I9H09_23700; aromatic-amino-acid transaminase: I9H09_15795, I9H09_24190.
2) 3-(4-Hydroxyphenyl)pyruvate => Homogentisate. 3-(4-Hydroxyphenyl)pyruvate + Oxygen <=> Homogentisate + CO2 (R02521, EC 1.13.11.27). Catalysed by 4-hydroxyphenylpyruvate dioxygenase: hppD (I9H09_10085).
3) Homogentisate => 4-Maleylacetoacetate. Reaction R02519.
4) 4-Maleylacetoacetate => 4-Fumarylacetoacetate. Reaction R03181.
5) 4-Fumarylacetoacetate => Acetoacetate + Fumarate. Acetoacetate + Fumarate <=> 4-Fumarylacetoacetate + H2O (R01364, EC 3.7.1.2). Catalysed by fumarylacetoacetase: fahA (I9H09_10100).

Further reactions
* Tyramine => 4-Hydroxyphenylacetaldehyde. Tyramine + H2O + Oxygen <=> 4-Hydroxyphenylacetaldehyde + Ammonia + Hydrogen peroxide (R02382, EC 1.4.3.4). Catalysed by monoamine oxidase: I9H09_21965.
* Succinate semialdehyde => Succinate. Succinate semialdehyde + NAD+ + H2O <=> Succinate + NADH + H+ (R00713, EC 1.2.1.16). Catalysed by succinate-semialdehyde dehydrogenase / glutarate-semialdehyde dehydrogenase: I9H09_01285, gabD (I9H09_01570), I9H09_13530.
* Succinate semialdehyde => Succinate. Succinate semialdehyde + NADP+ + H2O <=> Succinate + NADPH + H+ (R00714, EC 1.2.1.16, 1.2.1.79). Catalysed by succinate-semialdehyde dehydrogenase / glutarate-semialdehyde dehydrogenase: I9H09_01285, gabD, I9H09_13530.
* Dopamine => 3,4-Dihydroxyphenylacetaldehyde. Dopamine + H2O + Oxygen <=> 3,4-Dihydroxyphenylacetaldehyde + Ammonia + Hydrogen peroxide (R04300, EC 1.4.3.4). Catalysed by monoamine oxidase: I9H09_21965.
* 3-Methoxytyramine => 3-Methoxy-4-hydroxyphenylacetaldehyde. 3-Methoxytyramine + H2O + Oxygen <=> 3-Methoxy-4-hydroxyphenylacetaldehyde + Hydrogen peroxide + Ammonia (R04890, EC 1.4.3.4). Catalysed by monoamine oxidase: I9H09_21965.
* L-Noradrenaline => 3,4-Dihydroxymandelaldehyde. L-Noradrenaline + H2O + Oxygen <=> 3,4-Dihydroxymandelaldehyde + Ammonia + Hydrogen peroxide (R02532, EC 1.4.3.4). Catalysed by monoamine oxidase: I9H09_21965.
* L-Normetanephrine => 3-Methoxy-4-hydroxyphenylglycolaldehyde. L-Normetanephrine + H2O + Oxygen <=> 3-Methoxy-4-hydroxyphenylglycolaldehyde + Ammonia + Hydrogen peroxide (R04893, EC 1.4.3.4). Catalysed by monoamine oxidase: I9H09_21965.
* L-Adrenaline => 3,4-Dihydroxymandelaldehyde. L-Adrenaline + H2O + Oxygen <=> 3,4-Dihydroxymandelaldehyde + Methylamine + Hydrogen peroxide (R02919, EC 1.4.3.4). Catalysed by monoamine oxidase: I9H09_21965.
* L-Metanephrine => 3-Methoxy-4-hydroxyphenylglycolaldehyde. L-Metanephrine + H2O + Oxygen <=> 3-Methoxy-4-hydroxyphenylglycolaldehyde + Hydrogen peroxide + Methylamine (R04894, EC 1.4.3.4). Catalysed by monoamine oxidase: I9H09_21965.
* 3,4-Dihydroxyphenylethyleneglycol <=> 3,4-Dihydroxymandelaldehyde. 3,4-Dihydroxyphenylethyleneglycol + NAD+ <=> 3,4-Dihydroxymandelaldehyde + NADH + H+ (R04880, EC 1.1.1.1). Catalysed by alcohol dehydrogenase: yiaY (I9H09_18745).

The pathway described above: Tyrosine metabolism - Pseudomonas tremae
KEGG pathway ptre00350
Class: Metabolism > Amino acid metabolism
